Glycolysis / Gluconeogenesis - Pseudomonas nanhaiensis
KEGG pathway pnn00010
Organism: Pseudomonas nanhaiensis (Prokaryotes > Bacteria > other Gammaproteobacteria > Halopseudomonas)
Genes are placed on KEGG's reference pathway by orthology. The organism may not use every step.
Only part of this genome's gene assignments is listed here.
Class: Metabolism > Carbohydrate metabolism

[Glycolysis (Embden-Meyerhof pathway), glucose => pyruvate (module M00001, complete in this genome)]
1) alpha-D-Glucose => alpha-D-Glucose 6-phosphate. Polyphosphate + alpha-D-Glucose <=> Polyphosphate + alpha-D-Glucose 6-phosphate (R02189, EC 2.7.1.63). Catalysed by polyphosphate glucokinase: KEM63_11235.
2) alpha-D-Glucose 6-phosphate <=> D-Fructose 6-phosphate (R13199, EC 5.3.1.9). Catalysed by glucose-6-phosphate isomerase: pgi (KEM63_05780).
3) D-Fructose 6-phosphate => D-Fructose 1,6-bisphosphate. ATP + D-Fructose 6-phosphate <=> ADP + D-Fructose 1,6-bisphosphate (R00756, EC 2.7.1.11). Catalysed by ATP-dependent phosphofructokinase / diphosphate-dependent phosphofructokinase: KEM63_04075.
4) D-Fructose 1,6-bisphosphate <=> Glycerone phosphate + D-Glyceraldehyde 3-phosphate (R01068, EC 4.1.2.13). Catalysed by fructose-bisphosphate aldolase, class II: fba (KEM63_02085).
5) Glycerone phosphate <=> D-Glyceraldehyde 3-phosphate. D-Glyceraldehyde 3-phosphate <=> Glycerone phosphate (R01015, EC 5.3.1.1). Catalysed by triosephosphate isomerase (TIM): tpiA (KEM63_14505).
6) D-Glyceraldehyde 3-phosphate <=> 3-Phospho-D-glyceroyl phosphate. D-Glyceraldehyde 3-phosphate + Orthophosphate + NAD+ <=> 3-Phospho-D-glyceroyl phosphate + NADH + H+ (R01061, EC 1.2.1.12). Catalysed by glyceraldehyde 3-phosphate dehydrogenase (phosphorylating): KEM63_09055.
7) 3-Phospho-D-glyceroyl phosphate <=> 3-Phospho-D-glycerate. ATP + 3-Phospho-D-glycerate <=> ADP + 3-Phospho-D-glyceroyl phosphate (R01512, EC 2.7.2.3). Catalysed by phosphoglycerate kinase: KEM63_02080.
8) 3-Phospho-D-glycerate <=> 2-Phospho-D-glycerate. 2-Phospho-D-glycerate <=> 3-Phospho-D-glycerate (R01518, EC 5.4.2.12). Catalysed by 2,3-bisphosphoglycerate-independent phosphoglycerate mutase: gpmI (KEM63_01070).
9) 2-Phospho-D-glycerate <=> Phosphoenolpyruvate. 2-Phospho-D-glycerate <=> Phosphoenolpyruvate + H2O (R00658, EC 4.2.1.11). Catalysed by enolase 1/2/3: eno (KEM63_12755).
10) Phosphoenolpyruvate => Pyruvate. ATP + Pyruvate <=> ADP + Phosphoenolpyruvate (R00200, EC 2.7.1.40). Catalysed by pyruvate kinase: pyk (KEM63_04915).

[Pyruvate oxidation, pyruvate => acetyl-CoA (module M00307, complete in this genome)]
1) Pyruvate + Thiamin diphosphate => 2-(alpha-Hydroxyethyl)thiamine diphosphate. Pyruvate + Thiamin diphosphate <=> 2-(alpha-Hydroxyethyl)thiamine diphosphate + CO2 (R00014, EC 1.2.4.1). Catalysed by pyruvate dehydrogenase E1 component: aceE (KEM63_03650).
2) 2-(alpha-Hydroxyethyl)thiamine diphosphate + Enzyme N6-(lipoyl)lysine <=> [Dihydrolipoyllysine-residue acetyltransferase] S-acetyldihydrolipoyllysine + Thiamin diphosphate (R03270, EC 1.2.4.1). Catalysed by pyruvate dehydrogenase E1 component: aceE.
3) [Dihydrolipoyllysine-residue acetyltransferase] S-acetyldihydrolipoyllysine <=> Acetyl-CoA + Enzyme N6-(dihydrolipoyl)lysine. Acetyl-CoA + Enzyme N6-(dihydrolipoyl)lysine <=> CoA + [Dihydrolipoyllysine-residue acetyltransferase] S-acetyldihydrolipoyllysine (R02569, EC 2.3.1.12). Catalysed by pyruvate dehydrogenase E2 component (dihydrolipoyllysine-residue acetyltransferase): aceF (KEM63_03645).
Alternative to steps 1-3: Pyruvate => Acetyl-CoA. Pyruvate + CoA + NAD+ <=> Acetyl-CoA + CO2 + NADH + H+ (R00209, EC 1.2.1.104). Catalysed by pyruvate dehydrogenase E1 component: aceE; dihydrolipoyl dehydrogenase: lpdA (KEM63_06085); pyruvate dehydrogenase E2 component (dihydrolipoyllysine-residue acetyltransferase): aceF.
4) Enzyme N6-(dihydrolipoyl)lysine <=> Enzyme N6-(lipoyl)lysine. Enzyme N6-(dihydrolipoyl)lysine + NAD+ <=> Enzyme N6-(lipoyl)lysine + NADH + H+ (R07618, EC 1.8.1.4). Catalysed by dihydrolipoyl dehydrogenase: lpdA.

[Further reactions]
Oxaloacetate => Phosphoenolpyruvate. ATP + Oxaloacetate <=> ADP + Phosphoenolpyruvate + CO2 (R00341, EC 4.1.1.49). Catalysed by phosphoenolpyruvate carboxykinase (ATP): KEM63_02665.
beta-D-Glucose => beta-D-Glucose 6-phosphate. Polyphosphate + beta-D-Glucose <=> Polyphosphate + beta-D-Glucose 6-phosphate (R02187, EC 2.7.1.63). Catalysed by polyphosphate glucokinase: KEM63_11235.
alpha-D-Glucose 6-phosphate <=> beta-D-Glucose 6-phosphate (R02739, EC 5.1.3.15, 5.3.1.9). Catalysed by glucose-6-phosphate 1-epimerase: KEM63_08120; glucose-6-phosphate isomerase: pgi.
alpha-D-Glucose 6-phosphate <=> beta-D-Fructose 6-phosphate (R02740, EC 5.3.1.9). Catalysed by glucose-6-phosphate isomerase: pgi.
D-Fructose 6-phosphate <=> D-Fructose 1,6-bisphosphate. Diphosphate + D-Fructose 6-phosphate <=> Orthophosphate + D-Fructose 1,6-bisphosphate (R00764, EC 2.7.1.90). Catalysed by ATP-dependent phosphofructokinase / diphosphate-dependent phosphofructokinase: KEM63_04075.
Pyruvate <=> Phosphoenolpyruvate. ATP + Pyruvate + H2O <=> AMP + Phosphoenolpyruvate + Orthophosphate (R00199, EC 2.7.9.2). Catalysed by pyruvate, water dikinase: ppsA (KEM63_07930).
Acetate => Acetyl-CoA. ATP + Acetate + CoA <=> AMP + Diphosphate + Acetyl-CoA (R00235, EC 6.2.1.1). Catalysed by acetyl-CoA synthetase: acs (KEM63_14390).
Acetaldehyde <=> Acetate. Acetaldehyde + NAD+ + H2O <=> Acetate + NADH + H+ (R00710, EC 1.2.1.3). Catalysed by aldehyde dehydrogenase (NAD+): KEM63_07855.
Ethanol <=> Acetaldehyde. Ethanol + NAD+ <=> Acetaldehyde + NADH + H+ (R00754, EC 1.1.1.1). Catalysed by S-(hydroxymethyl)glutathione dehydrogenase / alcohol dehydrogenase: KEM63_04780.
D-Glucose 1-phosphate <=> alpha-D-Glucose 6-phosphate (R00959, EC 5.4.2.2). Catalysed by phosphomannomutase / phosphoglucomutase: KEM63_16340.

[Modules complete in this genome]
Glycolysis, core module involving three-carbon compounds (M00002)
Glycolysis (Embden-Meyerhof pathway), glucose => pyruvate (M00001)
Pyruvate oxidation, pyruvate => acetyl-CoA (M00307)
